Staphylococcus aureus RJ1267
============================

Carbohydrate-active enzymes of this genome, by CAZy family (locus or protein name [GenBank protein]).
Taxonomy ID: 1280
Lineage: cellular organisms; Bacteria; Bacillati; Bacillota; Bacilli; Caryophanales; Staphylococcaceae; Staphylococcus
Glycoside Hydrolases (GH) in 14 proteins; GlycosylTransferases (GT) in 21 proteins; Polysaccharide Lyases (PL) in 1 proteins; Carbohydrate Esterases (CE) in 2 proteins; Carbohydrate-Binding Modules (CBM) in 6 proteins

GH1
  GSF72_03120 (LacG) [QHE02104.1]
GH13
  GSF72_06695 [QHE02716.1]
  GSF72_12635 (TreC) [QHE03818.1]
GH32
  GSF72_03985 [QHE02251.1]
GH73
  GSF72_05345 [QHE02459.1]
  GSF72_11625 [QHE03643.1]
  GSF72_09115 [QHE03176.1]
  GSF72_14455 [QHE04133.1]
  GSF72_09690 [QHE04275.1]
  GSF72_02525 [QHE04216.1]
GH170
  GSF72_14105 [QHE04321.1]
GHnc
  GSF72_01080 (IsaA) [QHE01729.1]
  GSF72_03655 (SceD) [QHE02195.1]
  GSF72_00320 [QHE04193.1]
GT2
  GSF72_10995 [QHE03524.1]
  GSF72_01120 [QHE01736.1]
  GSF72_11320 [QHE03587.1]
GT4
  GSF72_12065 [QHE03729.1]
  GSF72_09210 [QHE03195.1]
  GSF72_00460 [QHE01619.1]
  GSF72_00630 [QHE01648.1]
  GSF72_00615 [QHE01645.1]
  GSF72_06955 (BshA) [QHE02766.1]
  GSF72_12070 [QHE03730.1]
  GSF72_13845 [QHE04033.1]
  GSF72_14475 (GtfA) [QHE04137.1]
GT8
  GSF72_14470 (GtfB) [QHE04136.1]
GT26
  GSF72_11340 [QHE03591.1]
GT28
  GSF72_07165 [QHE02805.1]
  GSF72_09325 [QHE03211.1]
GT51
  GSF72_05590 [QHE02505.1]
  GSF72_04575 (SgtB) [QHE02358.1]
  GSF72_06995 [QHE02774.1]
GT119
  GSF72_08805 [QHE03114.1]
  GSF72_03720 [QHE02207.1]
PL8
  GSF72_03045 (HysA) [QHE02090.1]
CE4
  GSF72_14575 (IcaB) [QHE04152.1]
CE9
  GSF72_11010 (NagA) [QHE03527.1]
CBM50
  GSF72_00365 (SpA) [QHE01601.1]
  GSF72_08110 [QHE02982.1]
  GSF72_06835 (EbpS) [QHE02744.1]
  GSF72_10710 [QHE03468.1]
CBM50+CBM50
  GSF72_11195 [QHE03562.1]
CBM50+CBM50+CBM50
  GSF72_12690 (AaA) [QHE03828.1]